CDP-diacylglycerol biosynthesis in Solibacillus isronensis B3W22

Class: Phospholipid metabolism. Proteins placed by automatic annotation (unreviewed entries).

Sub-pathway: CDP-diacylglycerol from sn-glycerol 3-phosphate
Step 3 of 3: phosphatidate cytidylyltransferase (EC 2.7.7.41). Genes: cdsA (B857_00126, K1L481)
  a 1,2-diacyl-sn-glycero-3-phosphate + CTP + H(+) = a CDP-1,2-diacyl-sn-glycerol + diphosphate [RHEA:16229]
